One subsystem of EMBL GEMs Methylacidiphilum kamchatkense Kam1, a genome-scale metabolic model of Methylacidiphilum kamchatkense Kam1: 60 reactions and 32 genes.
The model file names no subsystems; reactions are grouped by the subsystem or pathway that their identifiers have in BiGG, VMH, KEGG or MetaCyc, so a group may be only a fragment of its pathway.

reaction | equation | compartment | EC | gene rule | PMID
Arabinose-5-phosphate isomerase | D-Ribulose 5-phosphate <-> D-Arabinose 5-phosphate | cytosol | 5.3.1.13 | WP_039721854.1 | -
N-acetylmuramate 6-phosphate hydrolase | N-acetylmuramate 6-phosphate + H2O -> N-Acetyl-D-glucosamine 6-phosphate + D-Lactate | cytosol | 4.2.1.126 | - | -
N-acetylglucosamine-6-phosphate deacetylase | N-Acetyl-D-glucosamine 6-phosphate + H2O -> Acetate + D-Glucosamine 6-phosphate | cytosol | 3.5.1.25 | WP_052250408.1 | -
N-acetylmannosamine 6-phosphate epimerase | N-Acetyl-D-mannosamine 6-phosphate <-> N-Acetyl-D-glucosamine 6-phosphate | cytosol | 5.1.3.9 | - | -
Alcohol dehydrogenase (methanol) | Methanol + NAD+ <-> Formaldehyde + H+ + NADH | cytosol | 1.1.1.244 | - | -
Aldehyde dehydrogenase (butanal, NAD) | Butanal + H2O + NAD+ -> Butyrate (n-C4:0) + 2 H+ + NADH | cytosol | - | WP_039721385.1 | -
Butyraldehyde:ferredoxin oxidoreductase | Butanal + H2O + Ferredoxin (oxidized form 4:2) <-> Butyrate (n-C4:0) + 3 H+ + Ferredoxin (reduced form 4:2) | cytosol | - | - | -
3-methyl-2-oxobutanoate dehydrogenase (ferredoxin) | 3-Methyl-2-oxobutanoate + CoA + Ferredoxin (oxidized form 4:2) <-> CO2 + H+ + Isobutyryl-CoA + Ferredoxin (reduced form 4:2) | cytosol | - | - | -
Allantoate amidohydrolase | Allantoate + 2 H+ + 2 H2O -> CO2 + 2 Ammonium + (-)-Ureidoglycolate | cytosol | 3.5.3.9 | WP_039721030.1 | -
N-acetyl-D-mannosamine kinase | N-Acetyl-D-mannosamine + ATP -> N-Acetyl-D-mannosamine 6-phosphate + ADP + H+ | cytosol | 2.7.1.60 | WP_039721417.1 | -
Diacetylchitobiose-6-phosphate hydrolase | Diacetylchitobiose-6-phosphate + H2O -> N-Acetyl-D-glucosamine + N-Acetyl-D-glucosamine 6-phosphate | cytosol | - | - | -
Deoxyribokinase | ATP + Deoxyribose -> 2-Deoxy-D-ribose 5-phosphate + ADP + H+ | cytosol | 2.7.1.15 | WP_039721620.1 | -
Deoxyribose-phosphate aldolase | 2-Deoxy-D-ribose 5-phosphate -> Acetaldehyde + Glyceraldehyde 3-phosphate | cytosol | 4.1.2.4 | WP_039721290.1 | -
Aldehyde dehydrogenase (acetaldehyde, NAD) | Acetaldehyde + H2O + NAD+ -> Acetate + 2 H+ + NADH | cytosol | 1.2.1.5 | WP_039721385.1 | -
D(-)-tartrate dehydratase | D-tartrate -> H2O + Oxaloacetate | cytosol | 4.2.1.81 | WP_039720744.1 | -
2-methylcitrate synthase | H2O + Oxaloacetate + Propanoyl-CoA -> 2-Methylcitrate + CoA + H+ | cytosol | 2.3.3.5 | WP_039720948.1 | -
2-methylcitrate dehydratase | 2-Methylcitrate -> Cis-2-Methylaconitate + H2O | cytosol | 4.2.1.79 | WP_039721158.1 | -
2-methylisocitrate dehydratase | Cis-2-Methylaconitate + H2O <-> Methylisocitrate | cytosol | 4.2.1.99 | WP_039721653.1 | -
Methylisocitrate lyase | Methylisocitrate <-> Pyruvate + Succinate | cytosol | 4.1.3.30 | - | -
Beta-fructofuranosidase | H2O + Sucrose 6-phosphate -> D-Fructose + D-Glucose 6-phosphate | cytosol | 3.2.1.26 | - | -
Hexokinase (D-fructose:ATP) | ATP + D-Fructose -> ADP + D-Fructose 6-phosphate + H+ | cytosol | 2.7.1.4 | - | -
Mannose-6-phosphate isomerase | D-Mannose 6-phosphate <-> D-Fructose 6-phosphate | cytosol | 5.3.1.8 | WP_039721100.1 | -
Phosphoglucomutase | D-Glucose 1-phosphate <-> D-Glucose 6-phosphate | cytosol | 5.4.2.5 | WP_039721547.1 | -
D-galactose 1-phosphatase | Alpha-D-Galactose 1-phosphate + H2O -> D-Galactose + Phosphate | periplasm | 3.1.3.94 | WP_039720867.1 | -
Glycerol kinase | ATP + Glycerol -> ADP + Glycerol 3-phosphate + H+ | cytosol | 2.7.1.30 | WP_039721020.1 | -
Glycerol-3-phosphate dehydrogenase (NADP) | Glycerol 3-phosphate + NADP+ <-> Dihydroxyacetone phosphate + H+ + NADPH | cytosol | 1.1.1.94 | WP_039720868.1 | -
Hydroxypyruvate reductase (NADH) | H+ + Hydroxypyruvate + NADH -> (R)-Glycerate + NAD+ | cytosol | 1.1.1.81 | WP_039722282.1 | -
Tartronate semialdehyde reductase | 2-Hydroxy-3-oxopropanoate + H+ + NADH <-> (R)-Glycerate + NAD+ | cytosol | 1.1.1.60 | WP_039721670.1 | -
Ketoinositol reductase | Myo-Inositol + NADP+ <-> H+ + NADPH + 2-Inosose | cytosol | - | - | -
B-galactosidase | H2O + Lactose -> D-Galactose + D-Glucose | cytosol | 3.2.1.23 | WP_039720863.1 | -
Galactokinase | ATP + D-Galactose <-> ADP + Alpha-D-Galactose 1-phosphate + H+ | cytosol | 2.7.1.6 | - | -
UDPglucose--hexose-1-phosphate uridylyltransferase | Alpha-D-Galactose 1-phosphate + UDPglucose <-> D-Glucose 1-phosphate + UDPgalactose | cytosol | 2.7.7.12 | WP_039721913.1 | -
UDPglucose 4-epimerase | UDPglucose <-> UDPgalactose | cytosol | 5.1.3.2 | WP_039721197.1 or WP_039721211.1 | -
B-galactosidase | H2O + Lactose -> D-Galactose + D-Glucose | periplasm | 3.2.1.23 | WP_039720863.1 | -
Lactaldehyde dehydrogenase | H2O + L-Lactaldehyde + NAD+ -> 2 H+ + L-Lactate + NADH | cytosol | 1.2.1.22 | WP_039721385.1 | -
Phosphoglycolate phosphatase | 2-Phosphoglycolate + H2O -> Glycolate + Phosphate | cytosol | 3.1.3.18 | WP_039721547.1 | -
Glycolate oxidase | Glycolate + Ubiquinone-8 -> Glyoxylate + Ubiquinol-8 | cytosol | - | WP_039721760.1 and WP_052250506.1 | -
Glycine transaminase | L-Glutamate + Glyoxylate -> 2-Oxoglutarate + Glycine | cytosol | 2.6.1.44 | WP_039721162.1 | -
Glycolate oxidase | Glycolate + Menaquinone 8 -> Glyoxylate + Menaquinol 8 | cytosol | - | WP_039721760.1 and WP_052250506.1 | -
Glycolate oxidase | 2-Demethylmenaquinone 8 + Glycolate -> 2-Demethylmenaquinol 8 + Glyoxylate | cytosol | - | WP_039721760.1 and WP_052250506.1 | -
Phosphomannomutase | D-Mannose 1-phosphate <-> D-Mannose 6-phosphate | cytosol | 5.4.2.8 | WP_039722202.1 | -
Phosphopentomutase | Alpha-D-Ribose 1-phosphate <-> Alpha-D-Ribose 5-phosphate | cytosol | 5.4.2, 5.4.2.2, 5.4.2.7 | - | -
Ribokinase | ATP + D-Ribose -> ADP + H+ + Alpha-D-Ribose 5-phosphate | cytosol | 2.7.1.15 | WP_039721620.1 | -
Trehalose-6-phosphate hydrolase | H2O + Alpha,alpha'-Trehalose 6-phosphate -> D-Glucose 6-phosphate + D-Glucose | cytosol | 3.2.1.93 | WP_039721955.1 or WP_052250394.1 | -
Acetate-CoA ligase (ADP-forming) | ATP + CoA + Propionate (n-C3:0) -> ADP + Phosphate + Propanoyl-CoA | cytosol | 6.2.1.13 | - | -
Phosphate acetyltransferase | Phosphate + Propanoyl-CoA -> CoA + Propanoyl phosphate | cytosol | 2.3.1.8 | - | -
Propionate kinase | ADP + Propanoyl phosphate <-> ATP + Propionate (n-C3:0) | cytosol | 2.7.2.15 | WP_039720936.1 | -
Amylomaltase (maltotriose) | Maltose + Maltotriose -> D-Glucose + Maltotetraose | cytosol | 2.4.1.25 | WP_039721710.1 | -
Amylomaltase (maltotetraose) | Maltose + Maltotetraose -> D-Glucose + Maltopentaose | cytosol | 2.4.1.25 | WP_039721710.1 | -
Amylomaltase (maltopentaose) | Maltose + Maltopentaose -> D-Glucose + Maltohexaose | cytosol | 2.4.1.25 | WP_039721710.1 | -
Amylomaltase (maltohexaose) | Maltose + Maltohexaose -> D-Glucose + Maltoheptaose | cytosol | 2.4.1.25 | WP_039721710.1 | -
Maltooligosyltrehalose synthase (maltoheptaose) | Maltoheptaose -> Maltopentaosyltrehalose | cytosol | - | WP_052250495.1 | -
Maltooligosyltrehalose trehalohydrolase (maltopentaosyltrehalose) | H2O + Maltopentaosyltrehalose -> Maltopentaose + Trehalose | cytosol | - | - | -
Maltooligosyltrehalose synthase (maltopentaose) | Maltopentaose -> Maltotriosyltrehalose | cytosol | - | WP_052250495.1 | -
Maltooligosyltrehalose trehalohydrolase (maltotriosyltrehalose) | H2O + Maltotriosyltrehalose -> Maltotriose + Trehalose | cytosol | - | - | -
Maltose trehalose isomerase | Trehalose <-> Maltose | cytosol | 5.4.99.16 | WP_052250494.1 | -
Maltooligosyltrehalose synthase (maltohexaose) | Maltohexaose -> Maltotetraosyltrehalose | cytosol | - | WP_052250495.1 | -
Maltooligosyltrehalose trehalohydrolase (maltotetraosyltrehalose) | H2O + Maltotetraosyltrehalose -> Maltotetraose + Trehalose | cytosol | - | - | -
Maltooligosyltrehalose synthase (maltotetraose) | Maltotetraose -> Maltosyltrehalose | cytosol | - | WP_052250495.1 | -
Maltooligosyltrehalose trehalohydrolase (maltosyltrehalose) | H2O + Maltosyltrehalose -> Maltose + Trehalose | cytosol | - | - | -

Subsystem: Alternate Carbon Metabolism